GMP biosynthesis in Flavobacterium cerinum

Class: Purine metabolism. Proteins placed by automatic annotation (unreviewed entries).

Sub-pathway: GMP from XMP (L-Gln route)
Step 1 of 1: GMP synthase (glutamine-hydrolyzing) (EC 6.3.5.2). Genes: guaA (EPI11_16255, A0A3S4STM3)
  XMP + L-glutamine + ATP + H2O = GMP + L-glutamate + AMP + diphosphate + 2 H(+) [RHEA:11680]
